# gene21073-v1.0-hybrid targets

Organism: Fragaria vesca
Source: PlantRegMap
Method: promoter motif matches that lie in conserved elements or pass the FunTFBS conservation filter

Targets with a functional binding site (FunTFBS) (6):
gene31984-v1.0-hybrid, gene31878-v1.0-hybrid, gene08608-v1.0-hybrid, gene31985-v1.0-hybrid, gene23850-v1.0-hybrid, gene24058-v1.0-hybrid

Targets with a motif in a conserved element (38):
gene31899-v1.0-hybrid, gene05560-v1.0-hybrid, gene17427-v1.0-hybrid, gene02618-v1.0-hybrid, gene05357-v1.0-hybrid, gene03552-v1.0-hybrid, gene10162-v1.0-hybrid, gene02643-v1.0-hybrid, gene31783-v1.0-hybrid, gene19390-v1.0-hybrid, gene32351-v1.0-hybrid, gene11178-v1.0-hybrid, gene18320-v1.0-hybrid, gene19282-v1.0-hybrid, gene30125-v1.0-hybrid, gene31039-v1.0-hybrid, gene20624-v1.0-hybrid, gene19250-v1.0-hybrid, gene24067-v1.0-hybrid, gene09918-v1.0-hybrid, gene03627-v1.0-hybrid, gene25163-v1.0-hybrid, gene13365-v1.0-hybrid, gene21073-v1.0-hybrid, gene28275-v1.0-hybrid,
gene21561-v1.0-hybrid, gene16634-v1.0-hybrid, gene18414-v1.0-hybrid, gene19774-v1.0-hybrid, gene13255-v1.0-hybrid, gene24094-v1.0-hybrid, gene12989-v1.0-hybrid, gene17573-v1.0-hybrid, gene19792-v1.0-hybrid, gene26967-v1.0-hybrid, gene17931-v1.0-hybrid, gene18061-v1.0-hybrid, gene18415-v1.0-hybrid
